MapMan bin: RNA biosynthesis > transcriptional regulation > B3  transcription factor superfamily > transcription factor (ARF)
Species: Asparagus officinalis
Database: MapMan bin assignment (PLAZA 5.0)
Identifier: 15.5.5.1
Parent bin: RNA biosynthesis > transcriptional regulation > B3  transcription factor superfamily

Genes assigned to this bin (20):
evm.TU.AsparagusV1_10.433.V1.1, evm.TU.AsparagusV1_05.2962.V1.1, evm.TU.AsparagusV1_06.1907.V1.1, evm.TU.AsparagusV1_Unassigned.723.V1.1, evm.TU.AsparagusV1_01.829.V1.1, evm.TU.AsparagusV1_02.591.V1.1, evm.TU.AsparagusV1_05.1534.V1.1, evm.TU.AsparagusV1_05.768.V1.1, evm.TU.AsparagusV1_04.32.V1.1, evm.TU.AsparagusV1_09.1392.V1.1, evm.TU.AsparagusV1_07.3101.V1.1, evm.TU.AsparagusV1_10.1766.V1.1, evm.TU.AsparagusV1_05.2082.V1.1, evm.TU.AsparagusV1_04.364.V1.1, evm.TU.AsparagusV1_01.319.V1.1, evm.TU.AsparagusV1_07.3452.V1.1, evm.TU.AsparagusV1_01.318.V1.1, evm.TU.AsparagusV1_05.767.V1.1, evm.TU.AsparagusV1_06.376.V1.1, evm.TU.AsparagusV1_07.1491.V1.1
